# Peroxisome - Gaoshiqia hydrogeniformans
KEGG pathway ghy04146
Organism: Gaoshiqia hydrogeniformans (Prokaryotes > Bacteria > Bacteroidota > Gaoshiqia)
Derived from the reference map by orthology, which does not show that the pathway is active here.
Only part of this genome's gene assignments is listed here.
Class: Cellular Processes > Transport and catabolism

Peroxisomes are essential organelles that play a key role in redox signalling and lipid homeostasis. They contribute to many crucial metabolic processes such as fatty acid oxidation, biosynthesis of ether lipids and free radical detoxification. The biogenesis of peroxisomes starts with the early peroxins PEX3, PEX16 and PEX19 and proceeds via several steps. The import of membrane proteins into peroxisomes needs PEX19 for recognition, targeting and insertion via docking at PEX3. Matrix proteins in the cytosol are recognized by peroxisomal targeting signals (PTS) and transported to the docking complex at the peroxisomal membrane. Peroxisomes' deficiencies lead to severe and often fatal inherited peroxisomal disorders (PD). PDs are usually classified in two groups. The first group is disorders of peroxisome biogenesis which include Zellweger syndrome, and the second group is single peroxisomal enzyme deficiencies.

[Genes]
- ACOIT5_17655: AMP-dependent synthetase/ligase [K01897; EC 6.2.1.3]
